A/V-type ATP synthase in Hungatella hathewayi DSM 13479

Genome GCF_025149285.1 (Clostridia); 7 of 8 orthologous groups present.

- NtpA, Archaeal/vacuolar-type H+-ATPase catalytic subunit A/Vma1 (COG1155; EC 7.1.2.2): NQ487_RS30395 (WP_006773299.1, 588 aa)
- NtpB, Archaeal/vacuolar-type H+-ATPase subunit B/Vma2 (COG1156; EC 7.1.2.2): NQ487_RS30400 (WP_006773298.1, 467 aa)
- NtpI, Archaeal/vacuolar-type H+-ATPase subunit I/STV1 (COG1269; EC 7.1.2.2): NQ487_RS30375 (WP_039891518.1, 642 aa)
- NtpE, Archaeal/vacuolar-type H+-ATPase subunit E/Vma4 (COG1390; EC 7.1.2.2): NQ487_RS30390 (WP_022030246.1, 200 aa)
- NtpD, Archaeal/vacuolar-type H+-ATPase subunit D/Vma8 (COG1394; EC 7.1.2.2): NQ487_RS30405 (WP_006773297.1, 206 aa)
- NtpF, Archaeal/vacuolar-type H+-ATPase subunit F/Vma7 (COG1436; EC 7.1.2.2): NQ487_RS30385 (WP_002605354.1, 102 aa)
- NtpC, Archaeal/vacuolar-type H+-ATPase subunit C/Vma6 (COG1527; EC 7.1.2.2): NQ487_RS30370 (WP_006773304.1, 349 aa)
Not found in this genome: NtpH (COG2811)
